EMBL GEMs Nocardia mexicana NBRC 108244: Alternate Carbon Metabolism
Organism: Nocardia mexicana NBRC 108244
103 reactions and 101 genes.
The model file names no subsystems; reactions are grouped by the subsystem or pathway that their identifiers have in BiGG, VMH, KEGG or MetaCyc, so a group may be only a fragment of its pathway.

- H2O + 2-Hydroxyhepta-2-4-dienedioate => 2,4-Dihydroxyhept-2-enedioate in the cytosol. 2hh24dd hydratase, encoded by WP_068015628.1 or WP_068022451.1.
- 2,4-Dihydroxyhept-2-enedioate => Pyruvate + Succinic semialdehyde in the cytosol. 2,4-dihydroxyhept-2-ene-1,7-dioic acid aldolase (EC 4.1.2.52), no gene assigned.
- Methylisocitrate <=> Pyruvate + Succinate in the cytosol. Methylisocitrate lyase (EC 4.1.3.30), encoded by WP_068013945.1 or WP_068025932.1.
- Succinyl-CoA + 3-Methylbutanoic acid <=> Succinate + Isovaleryl-CoA in the cytosol. 3-oxoacid CoA-transferase (Succinyl-CoA: 3-methylbutanoate), encoded by WP_068016391.1.
- 4-Methyl-2-oxopentanoate + CoA + Ferredoxin (oxidized form 4:2) <=> CO2 + H+ + Isovaleryl-CoA + Ferredoxin (reduced form 4:2) in the cytosol. 4-methyl-2-oxopentaoate dehydrogenase (ferredoxin), no gene assigned.
- (S)-3-Methyl-2-oxopentanoate + CoA + Ferredoxin (oxidized form 4:2) <=> CO2 + H+ + 2-Methylbutanoyl-CoA + Ferredoxin (reduced form 4:2) in the cytosol. 3-methyl-2-oxopentanoate dehydrogenase (ferredoxin), no gene assigned.
- 3-hydroxycinnamic acid + H+ + NADH + O2 => 2,3-dihydroxicinnamic acid + H2O + NAD+ in the cytosol. 3-hydroxycinnamate hydroxylase (EC 1.14.13.127), encoded by WP_068019246.1.
- 2,3-dihydroxicinnamic acid + O2 => H+ + 2-hydroxy-6-ketononatrienedioate in the cytosol. 2,3-dihydroxycinnamate 1,2-dioxygenase (EC 1.13.11.16), encoded by WP_068019248.1.
- H2O + 2-hydroxy-6-ketononatrienedioate => Fumarate + H+ + 2-Oxopent-4-enoate in the cytosol. 2-hydroxy-6-ketononotrienedioate hydrolase (EC 3.7.1.14), encoded by WP_068022469.1.
- H2O + 2-Oxopent-4-enoate => 4-Hydroxy-2-oxopentanoate in the cytosol. 2-oxopent-4-enoate hydratase (EC 4.2.1.80), encoded by WP_068022451.1.
- 4-Hydroxy-2-oxopentanoate => Acetaldehyde + Pyruvate in the cytosol. 4-hydroxy-2-oxopentanoate aldolase (EC 4.1.3.39), encoded by WP_068022456.1.
- Acetaldehyde + H2O + NAD+ => Acetate + 2 H+ + NADH in the cytosol. Aldehyde dehydrogenase (acetaldehyde, NAD) (EC 1.2.1.5), encoded by WP_068014461.1 or WP_068016642.1 or WP_068016736.1 or WP_068023468.1 or WP_068032406.1 or (WP_068014461.1 and WP_068029299.1).
- Acetaldehyde + H2O + NADP+ => Acetate + 2 H+ + NADPH in the cytosol. Aldehyde dehydrogenase (acetaldehyde, NADP) (EC 1.2.1.5), encoded by WP_068016736.1 or WP_068023468.1.
- 3-(3-hydroxy-phenyl)propionate + H+ + NADH + O2 => 3-(2,3-Dihydroxyphenyl)propanoate + H2O + NAD+ in the cytosol. 3-(3-hydroxy-phenyl)propionate hydroxylase (EC 1.14.13.127), encoded by WP_068019246.1.
- 3-(2,3-Dihydroxyphenyl)propanoate + O2 => H+ + 2-Hydroxy-6-oxonona-2,4-diene-1,9-dioate in the cytosol. 2,3-dihydroxypheylpropionate 1,2-dioxygenase (EC 1.13.11.16), encoded by WP_068019248.1.
- H2O + 2-Hydroxy-6-oxonona-2,4-diene-1,9-dioate => H+ + 2-Oxopent-4-enoate + Succinate in the cytosol. 2-hydroxy-6-ketonona-2,4-dienedioic acid hydrolase (EC 3.7.1.14), encoded by WP_068022469.1.
- 5-Dehydro-D-gluconate + H+ + NADPH <=> D-Gluconate + NADP+ in the cytosol. 5-dehydro-D-gluconate reductase (EC 1.1.1.69), encoded by WP_068014272.1.
- ATP + D-Gluconate => 6-Phospho-D-gluconate + ADP + H+ in the cytosol. Gluconokinase (EC 2.7.1.12), encoded by WP_068016975.1.
- N-acetylmuramate 6-phosphate + H2O => N-Acetyl-D-glucosamine 6-phosphate + D-Lactate in the cytosol. N-acetylmuramate 6-phosphate hydrolase (EC 4.2.1.126), encoded by WP_084520494.1.
- N-Acetyl-D-glucosamine 6-phosphate + H2O => Acetate + D-Glucosamine 6-phosphate in the cytosol. N-acetylglucosamine-6-phosphate deacetylase (EC 3.5.1.25), encoded by WP_068024474.1.
- N-Acetyl-D-mannosamine 6-phosphate <=> N-Acetyl-D-glucosamine 6-phosphate in the cytosol. N-acetylmannosamine 6-phosphate epimerase (EC 5.1.3.9), no gene assigned.
- N-Acetylneuraminate => N-Acetyl-D-mannosamine + Pyruvate in the cytosol. N-Acetylneuraminate lyase (EC 4.1.3.3), no gene assigned.
- N-Acetyl-D-mannosamine + ATP => N-Acetyl-D-mannosamine 6-phosphate + ADP + H+ in the cytosol. N-acetyl-D-mannosamine kinase (EC 2.7.1.60), no gene assigned.
- Methanol + NAD+ <=> Formaldehyde + H+ + NADH in the cytosol. Alcohol dehydrogenase (methanol) (EC 1.1.1.244), no gene assigned.
- H2O + NAD+ + Phenylacetaldehyde <=> 2 H+ + NADH + Phenylacetic acid in the cytosol. Aldehyde dehydrogenase (phenylacetaldehyde, NAD) (EC 1.2.1.5), encoded by WP_068012768.1 or WP_084520407.1.
- H2O + NADP+ + Propanal => 2 H+ + NADPH + Propionate (n-C3:0) in the cytosol. Aldehyde dehydrogenase (propanal, NADP), encoded by WP_068023468.1.
- ATP + CoA + Propionate (n-C3:0) => ADP + Phosphate + Propanoyl-CoA in the cytosol. Acetate-CoA ligase (ADP-forming) (EC 6.2.1.13), encoded by WP_084519310.1.
- H2O + Oxaloacetate + Propanoyl-CoA => 2-Methylcitrate + CoA + H+ in the cytosol. 2-methylcitrate synthase (EC 2.3.3.5), no gene assigned.
- 2-Methylcitrate => Cis-2-Methylaconitate + H2O in the cytosol. 2-methylcitrate dehydratase (EC 4.2.1.79), encoded by WP_068013745.1.
- Cis-2-Methylaconitate + H2O <=> Methylisocitrate in the cytosol. 2-methylisocitrate dehydratase (EC 4.2.1.99), no gene assigned.
- Butanal + H2O + NAD+ => Butyrate (n-C4:0) + 2 H+ + NADH in the cytosol. Aldehyde dehydrogenase (butanal, NAD), encoded by WP_068016642.1.
- Allantoate + 2 H+ + 2 H2O => CO2 + 2 Ammonium + (-)-Ureidoglycolate in the cytosol. Allantoate amidohydrolase (EC 3.5.3.9), encoded by WP_068017587.1.
- D Arabinose <=> D-Ribulose in the cytosol. L-fucose isomerase (EC 5.3.1.3), encoded by WP_068023389.1.
- L-Arabinose <=> L-Ribulose in the cytosol. L-arabinose isomerase (EC 5.3.1.4), no gene assigned.
- ATP + L-Ribulose => ADP + H+ + L-Ribulose 5-phosphate in the cytosol. L-ribulokinase (L-ribulose) (EC 2.7.1.16), encoded by WP_068018920.1.
- L-Ribulose 5-phosphate <=> D-Xylulose 5-phosphate in the cytosol. L-ribulose-phosphate 4-epimerase (EC 5.1.3.4), encoded by WP_068016745.1.
- L-Arginine + H2O => L-Citrulline + Ammonium in the cytosol. Arginine deiminase (EC 3.5.3.6), encoded by WP_068020443.1 or WP_068020828.1.
- L-ascorbate-6-phosphate + H2O => 3-keto-L-gulonate-6-phosphate + H+ in the cytosol. L-ascorbate 6-phosphate lactonase (EC 3.1.1.-), encoded by WP_084520456.1.
- 3-keto-L-gulonate-6-phosphate + H+ => CO2 + L-Xylulose 5-phosphate in the cytosol. 3-keto-L-gulonate 6-phosphate decarboxylase (EC 4.1.1.85), no gene assigned.
- L-Xylulose 5-phosphate => L-Ribulose 5-phosphate in the cytosol. L-xylulose 5-phosphate 3-epimerase (EC 5.1.3.22), encoded by WP_068016745.1.
- H2O + 6pgg c => D-Glucose 6-phosphate + D-Glucose in the cytosol. 6-phospho-beta-glucosidase, encoded by WP_068019043.1.
- D-Glucose 1-phosphate <=> D-Glucose 6-phosphate in the cytosol. Phosphoglucomutase (EC 5.4.2.5), encoded by WP_068020147.1 or WP_068027632.1 or WP_084519134.1.
- D-Glucose 6-phosphate + UDPglucose => H+ + Alpha,alpha'-Trehalose 6-phosphate + UDP in the cytosol. Alpha,alpha-trehalose-phosphate synthase (UDP-forming) (EC 2.4.1.15), encoded by WP_068026651.1.
- H2O + Alpha,alpha'-Trehalose 6-phosphate => Phosphate + Trehalose in the cytosol. Trehalose-phosphatase (EC 3.1.3.12), encoded by WP_068022402.1.
- Trehalose <=> Maltose in the cytosol. Maltose trehalose isomerase (EC 5.4.99.16), encoded by WP_068030869.1.
- H2O + Cyclic diguanosine monophosphate => H+ + 5-Phosphoguanylyl(3->5)guanosine in the cytosol. 3,5-cyclic-nucleotide phosphodiesterase, encoded by WP_068017179.1 or WP_068020930.1 or WP_068025069.1 or WP_068026538.1 or WP_068027115.1 or WP_068030446.1.
- Cytidine + H2O => Cytosine + D-Ribose in the cytosol. Cytidine hydrolase (EC 3.2.2.8), encoded by WP_068027271.1.
- ATP + D-Ribose => ADP + H+ + Alpha-D-Ribose 5-phosphate in the cytosol. Ribokinase (EC 2.7.1.15), encoded by WP_068020981.1 or WP_068032966.1 or WP_084519725.1 or WP_084519850.1.
- ATP + Deoxyribose => 2-Deoxy-D-ribose 5-phosphate + ADP + H+ in the cytosol. Deoxyribokinase (EC 2.7.1.15), encoded by WP_068032966.1.
- 2-Deoxy-D-ribose 5-phosphate => Acetaldehyde + Glyceraldehyde 3-phosphate in the cytosol. Deoxyribose-phosphate aldolase (EC 4.1.2.4), encoded by WP_068024360.1.
- 2-Deoxy-D-ribose 1-phosphate <=> 2-Deoxy-D-ribose 5-phosphate in the cytosol. Phosphopentomutase 2 (deoxyribose) (EC 5.4.2.7), no gene assigned.
- D-tartrate => H2O + Oxaloacetate in the cytosol. D(-)-tartrate dehydratase (EC 4.2.1.81), encoded by WP_084519493.1.
- L-Fucose <=> L-fuculose in the cytosol. L-fucose isomerase (EC 5.3.1.3), encoded by WP_068028613.1.
- ATP + L-fuculose => ADP + L-Fuculose 1-phosphate + H+ in the cytosol. L-fuculokinase (EC 2.7.1.51), no gene assigned.
- L-Fuculose 1-phosphate <=> Dihydroxyacetone phosphate + L-Lactaldehyde in the cytosol. L-fuculose 1-phosphate aldolase (EC 4.1.2.17), no gene assigned.
- L-Rhamnulose 1-phosphate <=> Dihydroxyacetone phosphate + L-Lactaldehyde in the cytosol. Rhamnulose-1-phosphate aldolase (EC 4.1.2.19), no gene assigned.
- H2O + L-Lactaldehyde + NAD+ => 2 H+ + L-Lactate + NADH in the cytosol. Lactaldehyde dehydrogenase (EC 1.2.1.22), encoded by WP_068012768.1 or WP_068016642.1 or WP_068016736.1 or WP_068023468.1.
- H+ + L-Lactaldehyde + NADH <=> (S)-Propane-1,2-diol + NAD+ in the cytosol. Lacaldehyde reductase (S-propane-1,2-diol forming) (EC 1.1.1.77), encoded by WP_068029071.1.
- ATP + D-Fructose 1-phosphate => ADP + D-Fructose 1,6-bisphosphate + H+ in the cytosol. Fructose-1-phosphate kinase (EC 2.7.1.56), encoded by WP_084520011.1.
- L-Galactonate + NAD+ => H+ + NADH + D-Tagaturonate in the cytosol. L-galactonate oxidoreductase (EC 1.1.1.), encoded by WP_068021028.1.
- D-Galacturonate <=> D-Tagaturonate in the cytosol. Glucuronate isomerase (D-galacturonate) (EC 5.3.1.12), no gene assigned.
- ATP + D-Galactose <=> ADP + Alpha-D-Galactose 1-phosphate + H+ in the cytosol. Galactokinase (EC 2.7.1.6), encoded by WP_084519160.1.
- ATP + Glycerol => ADP + Glycerol 3-phosphate + H+ in the cytosol. Glycerol kinase (EC 2.7.1.30), encoded by WP_068025046.1 or WP_068025057.1.
- D-Glucuronate <=> D-Fructuronate in the cytosol. Glucuronate isomerase (D-glucuronate) (EC 5.3.1.12), no gene assigned.
- D-Mannonate + NAD+ <=> D-Fructuronate + H+ + NADH in the cytosol. Mannonate oxidoreductase (EC 1.1.1.57), encoded by WP_084520101.1.
- ATP + D-Fructose => ADP + D-Fructose 6-phosphate + H+ in the cytosol. Hexokinase (D-fructose:ATP) (EC 2.7.1.4), encoded by WP_084520003.1.
- D-Mannose 6-phosphate <=> D-Fructose 6-phosphate in the cytosol. Mannose-6-phosphate isomerase (EC 5.3.1.8), encoded by WP_068012898.1 or WP_068017110.1.
- Hydroxypyruvate <=> 2-Hydroxy-3-oxopropanoate in the cytosol. Hydroxypyruvate isomerase (EC 5.3.1.22), encoded by WP_068021360.1.
- 2-Hydroxy-3-oxopropanoate + H+ + NADH <=> (R)-Glycerate + NAD+ in the cytosol. Tartronate semialdehyde reductase (EC 1.1.1.60), encoded by WP_068021358.1.
- H+ + Hydroxypyruvate + NADH => (R)-Glycerate + NAD+ in the cytosol. Hydroxypyruvate reductase (NADH) (EC 1.1.1.81), encoded by WP_068029211.1.
- 5-Dehydro-D-gluconate + H+ + NADH <=> L-Idonate + NAD+ in the cytosol. L-idonate 5-dehydrogenase (EC 1.1.1.366), no gene assigned.
- Myo-Inositol + NADP+ <=> H+ + NADPH + 2-Inosose in the cytosol. Ketoinositol reductase, encoded by WP_068013811.1.
- H2O + Lactose => D-Galactose + D-Glucose in the periplasm. B-galactosidase (EC 3.2.1.23), no gene assigned.
- D-Malate + NAD+ => CO2 + NADH + Pyruvate in the cytosol. Malate decarboxylating oxidoreductase (decarboxylating) (EC 1.1.1.83), encoded by WP_068029473.1 or WP_068031046.1.
- Maltopentaose + Phosphate <=> D-Glucose 1-phosphate + Maltotetraose in the cytosol. Maltodextrin phosphorylase (maltopentaose) (EC 2.4.1.1), no gene assigned.
- H2O + Maltotetraose => D-Glucose + Maltotriose in the cytosol. Maltodextrin glucosidase (maltotetraose), no gene assigned.
- H2O + Maltotriose => D-Glucose + Maltose in the cytosol. Maltodextrin glucosidase (maltotriose) (EC 3.2.1.20), no gene assigned.
- Succinyl-CoA => (R)-Methylmalonyl-CoA in the cytosol. Methylmalonyl-CoA mutase (EC 5.4.99.2), encoded by (WP_068019317.1 and WP_068019320.1) or (WP_068029150.1 and WP_068029153.1).
- (R)-Methylmalonyl-CoA <=> (S)-Methylmalonyl-CoA in the cytosol. Methylmalonyl-CoA epimerase (EC 5.1.99.1), encoded by WP_068030722.1 or WP_068030904.1.
- D-Mannonate => 2-Dehydro-3-deoxy-D-gluconate + H2O in the cytosol. D-mannonate hydrolyase (EC 4.2.1.8), no gene assigned.
- 2-Dehydro-3-deoxy-D-gluconate + ATP => 2-Dehydro-3-deoxy-D-gluconate 6-phosphate + ADP + H+ in the cytosol. 2-dehydro-3-deoxygluconokinase (EC 2.7.1.45), no gene assigned.
- H+ + NADPH + O2 + Phenylacetyl-CoA => H2O + NADP+ + Ring 1,2-epoxyphenylacetyl-CoA in the cytosol. Ring 1,2-phenylacetyl-CoA epoxidase (NADPH), no gene assigned.
- Ring 1,2-epoxyphenylacetyl-CoA <=> 2-oxepin-2(3H)-ylideneacetyl-CoA in the cytosol. Ring 1,2-epoxyphenylacetyl-CoA isomerase (oxepin-CoA forming), encoded by WP_068026854.1.
- 2-oxepin-2(3H)-ylideneacetyl-CoA + 2 H2O + NADP+ => 3-oxo-5,6-dehydrosuberyl-CoA + 2 H+ + NADPH in the cytosol. Oxepin-CoA hydrolase/ 3-oxo-5,6-dehydrosuberyl-CoA semialdehyde dehydrogenase (NADP+), encoded by WP_084519221.1.
- 3-oxo-5,6-dehydrosuberyl-CoA + CoA => 2,3-dehydroadipyl-CoA + Acetyl-CoA in the cytosol. 3-oxo-5,6-dehydrosuberyl-CoA thiolase (EC 2.3.1.223), encoded by WP_068026854.1 and WP_068031733.1.
- 2,3-dehydroadipyl-CoA + H2O <=> (3S)-3-Hydroxyadipyl-CoA in the cytosol. 2,3-dehydroadipyl-CoA hydratase (EC 4.2.1.17), encoded by WP_068014492.1 or WP_068029279.1 or WP_068029917.1.
- (3S)-3-Hydroxyadipyl-CoA + NAD+ <=> H+ + NADH + 3-Oxoadipyl-CoA in the cytosol. 3-hydroxyadipyl-CoA dehydrogenase (NAD+) (EC 1.1.1.35), encoded by WP_068013086.1.
- 2-Phosphoglycolate + H2O => Glycolate + Phosphate in the cytosol. Phosphoglycolate phosphatase (EC 3.1.3.18), encoded by WP_068018638.1 or WP_084519001.1 or WP_084519006.1.
- Glycolate + Ubiquinone-8 => Glyoxylate + Ubiquinol-8 in the cytosol. Glycolate oxidase, encoded by WP_068014409.1.
- Glycolate + Menaquinone 8 => Glyoxylate + Menaquinol 8 in the cytosol. Glycolate oxidase, encoded by WP_068014409.1.
- 2-Demethylmenaquinone 8 + Glycolate => 2-Demethylmenaquinol 8 + Glyoxylate in the cytosol. Glycolate oxidase, encoded by WP_068014409.1.
- D-Mannose 1-phosphate <=> D-Mannose 6-phosphate in the cytosol. Phosphomannomutase (EC 5.4.2.8), encoded by WP_068013011.1 or WP_068014502.1 or WP_068014818.1.
- H2O + D-Mannose 6-phosphate => D-Mannose + Phosphate in the cytosol. Mannose 6-phosphate phosphatase, encoded by WP_084520056.1.
- ATP + D-Mannose => ADP + H+ + D-Mannose 6-phosphate in the cytosol. Hexokinase (D-mannose:ATP) (EC 2.7.1.7), encoded by WP_084520003.1.
- L-Rhamnose <=> L-Rhamnulose in the cytosol. L-rhamnose isomerase (EC 5.3.1.14), encoded by WP_068032334.1.
- ATP + L-Rhamnulose => ADP + H+ + L-Rhamnulose 1-phosphate in the cytosol. Rhamnulokinase (EC 2.7.1.5), encoded by WP_068032340.1.
- 2-Oxoglutarate + O2 + Taurine => Aminoacetaldehyde + CO2 + H+ + Sulfite + Succinate in the cytosol. Taurine dioxygenase (EC 1.14.11.17), encoded by WP_068016854.1 or WP_068032644.1.
- UDPglucose <=> UDPgalactose in the cytosol. UDPglucose 4-epimerase (EC 5.1.3.2), encoded by WP_068014254.1 or WP_068017955.1 or WP_068018829.1 or WP_068020036.1 or WP_068021931.1 or WP_068027788.1 or WP_068030909.1.
- H2O + Uridine => D-Ribose + Uracil in the cytosol. Uridine hydrolase (EC 3.2.2.3), encoded by WP_068027271.1.
- D-Xylose <=> D-Xylulose in the cytosol. Xylose isomerase (EC 5.3.1.5), no gene assigned.
- ATP + D-Xylulose => ADP + H+ + D-Xylulose 5-phosphate in the cytosol. Xylulokinase (EC 2.7.1.17), encoded by WP_068021029.1.
- Formyl-CoA + Oxalate <=> Formate + Oxalyl-CoA in the cytosol. Formyl-CoA Transferase (EC 2.8.3.16), encoded by WP_068012940.1.
- H+ + Oxalyl-CoA => CO2 + Formyl-CoA in the cytosol. Oxalyl-CoA decarboxylase (EC 4.1.1.8), no gene assigned.

Genes: WP_068015628.1, WP_068022451.1, WP_068019246.1, WP_068014272.1, WP_084519310.1, WP_084520494.1, WP_068024474.1, WP_068012768.1, WP_084520407.1, WP_068014461.1, WP_068016642.1, WP_068016736.1, WP_068023468.1, WP_068032406.1, WP_068029299.1, WP_068017587.1, WP_068023389.1, WP_068020443.1, WP_068020828.1, WP_084520456.1, WP_068019043.1, WP_068017179.1, WP_068020930.1, WP_068025069.1, WP_068026538.1, WP_068027115.1, WP_068030446.1, WP_068027271.1, WP_068014492.1, WP_068029279.1, WP_068029917.1, WP_068019248.1, WP_068032966.1, WP_068024360.1, WP_084519493.1, WP_068028613.1, WP_068012940.1, WP_084520011.1, WP_068021028.1, WP_084519160.1, WP_068014409.1, WP_068025046.1, WP_068025057.1, WP_068016975.1, WP_068013086.1, WP_084520003.1, WP_068022469.1, WP_068022456.1, WP_068021360.1, WP_068029211.1, WP_068013811.1, WP_068029071.1, WP_068029473.1, WP_068031046.1, WP_068012898.1, WP_068017110.1, WP_084520101.1, WP_068013745.1, WP_068013945.1, WP_068025932.1, WP_068030722.1, WP_068030904.1, WP_068019317.1, WP_068019320.1, WP_068029150.1, WP_068029153.1, WP_084520056.1, WP_068030869.1, WP_068016391.1, WP_084519221.1, WP_068026854.1, WP_068031733.1, WP_068018638.1, WP_084519001.1, WP_084519006.1, WP_068020147.1, WP_068027632.1, WP_084519134.1, WP_068013011.1, WP_068014502.1, WP_068014818.1, WP_068020981.1, WP_084519725.1, WP_084519850.1, WP_068018920.1, WP_068016745.1, WP_068032334.1, WP_068032340.1, WP_068016854.1, WP_068032644.1, WP_068022402.1, WP_068026651.1, WP_068021358.1, WP_068014254.1, WP_068017955.1, WP_068018829.1, WP_068020036.1, WP_068021931.1, WP_068027788.1, WP_068030909.1, WP_068021029.1